One subsystem of Pitalicum (Penicillium-GEMs), a genome-scale metabolic model of Penicillium italicum: 4 reactions and 5 genes.
The model file names no subsystems; reactions are grouped by the subsystem or pathway that their identifiers have in BiGG, VMH, KEGG or MetaCyc, so a group may be only a fragment of its pathway.

- NADPH + methylglyoxal + H+ => (S)-lactaldehyde + NADP+ in the CCO-CYTOSOL. no name METHYLGLYREDUCT-ENZRXN, encoded by KGO76950.1 or KGO76949.1.
- NAD+ + (S)-propane-1,2-diol <=> H+ + NADH + acetol in the CCO-CYTOSOL. no name ENZRXN0-6324, encoded by KGO69023.1.
- (R)-S-lactoylglutathione + H2O => H+ + (R)-lactate + glutathione in the CCO-CYTOSOL. no name ENZRXN0-7926, encoded by KGO75230.1.
- methylglyoxal + glutathione => (R)-S-lactoylglutathione in the CCO-CYTOSOL. no name ENZRXN-13738, encoded by KGO69226.1.

Subsystem: superpathway of methylglyoxal degradation